Isopentenyl diphosphate biosynthesis via mevalonate pathway in Scardovia inopinata F0304

Class: Isoprenoid biosynthesis. Proteins placed by automatic annotation (unreviewed entries).

Other members. Genes: HMPREF9020_00076 (W5IHJ3)
